Organism: Acer truncatum
Source: MapMan bin assignment (PLAZA 5.0)

Genes assigned to this bin (5):
Atru.chr3.2432, Atru.chr3.2435, Atru.chr8.1084, Atru.chr11.2691, Atru.chr2.1518

MapMan bin: Chromatin organisation > post-translational histone modification > histone lysine methylation > histone methylation reader activities > histone H3K36 methylation reader (EML)
Identifier: 12.3.3.9.2
Parent bin: Chromatin organisation > post-translational histone modification > histone lysine methylation > histone methylation reader activities
